Organism: Vaccinium macrocarpon
Source: MapMan bin assignment (PLAZA 5.0)

Genes assigned to this bin (2):
- vmacro02147
- vmacro02146

MapMan bin: Secondary metabolism > terpenoids > methylerythritol phosphate (MEP) pathway > 4-hydroxy-3-methylbut-2-enyl diphosphate reductase
Identifier: 9.1.2.8
Parent bin: Secondary metabolism > terpenoids > methylerythritol phosphate (MEP) pathway
